Thiamine diphosphate biosynthesis in Lacicoccus alkaliphilus DSM 16010

Class: Cofactor biosynthesis. Proteins placed by automatic annotation (unreviewed entries).

Sub-pathway: 4-methyl-5-(2-phosphoethyl)-thiazole from 5-(2-hydroxyethyl)-4-methylthiazole
Step 1 of 1: hydroxyethylthiazole kinase (EC 2.7.1.50). Genes: thiM (SAMN02745189_01131, A0A1M7E7Q9)
  5-(2-hydroxyethyl)-4-methylthiazole + ATP = 4-methyl-5-(2-phosphooxyethyl)-thiazole + ADP + H(+) [RHEA:24212]

Sub-pathway: thiamine phosphate from 4-amino-2-methyl-5-diphosphomethylpyrimidine and 4-methyl-5-(2-phosphoethyl)-thiazole
Step 1 of 1: thiamine phosphate synthase (EC 2.5.1.3). Genes: thiE (SAMN02745189_01130, A0A1M7E7Q7)
  2-[(2R,5Z)-2-carboxy-4-methylthiazol-5(2H)-ylidene]ethyl phosphate + 4-amino-2-methyl-5-(diphosphooxymethyl)pyrimidine + 2 H(+) = thiamine phosphate + CO2 + diphosphate [RHEA:47844]
  2-(2-carboxy-4-methylthiazol-5-yl)ethyl phosphate + 4-amino-2-methyl-5-(diphosphooxymethyl)pyrimidine + 2 H(+) = thiamine phosphate + CO2 + diphosphate [RHEA:47848]
  4-methyl-5-(2-phosphooxyethyl)-thiazole + 4-amino-2-methyl-5-(diphosphooxymethyl)pyrimidine + H(+) = thiamine phosphate + diphosphate [RHEA:22328]

Not placed at a step:
Member: glycine oxidase (EC 1.4.3.19). Genes: SAMN02745189_02159 (A0A1M7IV50)
  glycine + O2 + H2O = glyoxylate + H2O2 + NH4(+) [RHEA:11532]
Member: tRNA uracil 4-sulfurtransferase (EC 2.8.1.4). Genes: thiI (SAMN02745189_00187, A0A1M7AKM3)
  [ThiI sulfur-carrier protein]-S-sulfanyl-L-cysteine + a uridine in tRNA + 2 reduced [2Fe-2S]-[ferredoxin] + ATP + H(+) = [ThiI sulfur-carrier protein]-L-cysteine + a 4-thiouridine in tRNA + 2 oxidized [2Fe-2S]-[ferredoxin] + AMP + diphosphate [RHEA:24176]
  [ThiS sulfur-carrier protein]-C-terminal Gly-Gly-AMP + S-sulfanyl-L-cysteinyl-[cysteine desulfurase] + AH2 = [ThiS sulfur-carrier protein]-C-terminal-Gly-aminoethanethioate + L-cysteinyl-[cysteine desulfurase] + A + AMP + 2 H(+) [RHEA:43340]
Member: thiazole synthase (EC 2.8.1.10). Genes: thiG (SAMN02745189_02157, A0A1M7ITT7)
  [ThiS sulfur-carrier protein]-C-terminal-Gly-aminoethanethioate + 2-iminoacetate + 1-deoxy-D-xylulose 5-phosphate = [ThiS sulfur-carrier protein]-C-terminal Gly-Gly + 2-[(2R,5Z)-2-carboxy-4-methylthiazol-5(2H)-ylidene]ethyl phosphate + 2 H2O + H(+) [RHEA:26297]
Member: aminopyrimidine aminohydrolase (EC 3.5.99.2). Genes: SAMN02745189_02279 (A0A1M7JBE4)
  4-amino-5-aminomethyl-2-methylpyrimidine + H2O = 4-amino-5-hydroxymethyl-2-methylpyrimidine + NH4(+) [RHEA:31799]
  thiamine + H2O = 5-(2-hydroxyethyl)-4-methylthiazole + 4-amino-5-hydroxymethyl-2-methylpyrimidine + H(+) [RHEA:17509]
